A KEGG organism pathway
Organism: Tuwongella immobilis (Prokaryotes > Bacteria > Planctomycetota > Tuwongella)
Derived from the reference map by orthology, which does not show that the pathway is active here.
Only part of this genome's gene assignments is listed here.

Interactions and regulation (reference wiring, genes placed by orthology):
* Key: -> activation, -| inhibition, => induced expression, =| repressed expression, --- binding, -+- dissociation, ..> indirect effect, -/- lost interaction, ... state change.
* beta-Lactam antibiotics -| the complex of GMBLW1_01570 [acrB] + GMBLW1_01580 [acrA]/GMBLW1_30080 [acrA]

Genes:
* GMBLW1_51120: transcriptional regulator : Transcriptional repressor, CopY family OS=Planctomyces brasiliensis (strain ATCC 49424 / DSM 5305 / JCM 21570 / NBRC 103401 / IFAM 1448) GN=Plabr_3893 PE=4 SV=1: Penicillinase_R [K02171]
* GMBLW1_01580: RND family efflux transporter, MFP subunit OS=Singulisphaera acidiphila (strain ATCC BAA-1392 / DSM 18658 / VKM B-2454 / MOB10) GN=Sinac_0100 PE=4 SV=1: HlyD_2 [K03585]
* GMBLW1_30080: efflux rnd mfp subunit : Efflux transporter, RND family, MFP subunit OS=Pirellula staleyi (strain ATCC 27377 / DSM 6068 / ICPB 4128) GN=Psta_1220 PE=4 SV=1: HlyD_3 [K03585]
* GMBLW1_01570: acriflavin resistance protein : Cation/multidrug efflux pump OS=Singulisphaera acidiphila (strain ATCC BAA-1392 / DSM 18658 / VKM B-2454 / MOB10) GN=Sinac_0101 PE=4 SV=1: ACR_tran [K18138]

Name of this pathway: beta-Lactam resistance - Tuwongella immobilis
KEGG pathway tim01501
Class: Human Diseases > Drug resistance: antimicrobial
